tRNA charging

Organism: Escherichia coli Nissle 1917
Source: ECOL316435-WGSCyc 22.0 (computationally predicted pathway/genome database)

Identifier: TRNA-CHARGING-PWY
Pathway class: Metabolic Clusters; Aminoacyl-tRNA Charging
Evidence: computational

Reactions in order:
1. H+ + a tRNAGly + glycine + ATP => a glycyl-[tRNAGly] + diphosphate + AMP (EC 6.1.1.14; GLYCINE--TRNA-LIGASE-RXN)
   enzyme: Glycyl-tRNA synthetase beta chain, encoded by GNBM-2153
   enzyme: Glycyl-tRNA synthetase alpha chain, encoded by GNBM-2154
2. H+ + a tRNAHis + L-histidine + ATP => an L-histidyl-[tRNAHis] + diphosphate + AMP (EC 6.1.1.21; HISTIDINE--TRNA-LIGASE-RXN)
   enzyme: Histidyl-tRNA synthetase, encoded by GNBM-488
3. H+ + L-lysine + a tRNALys + ATP => an L-lysyl-[tRNALys] + diphosphate + AMP (EC 6.1.1.6; LYSINE--TRNA-LIGASE-RXN)
   enzyme: Lysyl-tRNA synthetase (class II), encoded by GNBM-2702, GNBM-2962
4. H+ + a tRNAMet + L-methionine + ATP => an L-methionyl-[elongator tRNAMet] + diphosphate + AMP (EC 6.1.1.10; METHIONINE--TRNA-LIGASE-RXN)
   enzyme: Methionyl-tRNA synthetase, encoded by GNBM-84
5. H+ + a tRNAPhe + L-phenylalanine + ATP => an L-phenylalanyl-[tRNAPhe] + diphosphate + AMP (EC 6.1.1.20; PHENYLALANINE--TRNA-LIGASE-RXN)
   enzyme: Phenylalanyl-tRNA synthetase beta chain, encoded by GNBM-747
   enzyme: Phenylalanyl-tRNA synthetase alpha chain, encoded by GNBM-748
6. H+ + a tRNAPro + L-proline + ATP => an L-prolyl-[tRNAPro] + diphosphate + AMP (EC 6.1.1.15; PROLINE--TRNA-LIGASE-RXN)
   enzyme: Prolyl-tRNA synthetase, encoded by GNBM-4798
7. H+ + a tRNAser + L-serine + ATP => an L-seryl-[tRNAser] + diphosphate + AMP (EC 6.1.1.11; SERINE--TRNA-LIGASE-RXN)
   enzyme: Seryl-tRNA synthetase, encoded by GNBM-1976
8. H+ + a tRNAThr + L-threonine + ATP => an L-threonyl-[tRNAThr] + diphosphate + AMP (EC 6.1.1.3; THREONINE--TRNA-LIGASE-RXN)
   enzyme: Threonyl-tRNA synthetase, encoded by GNBM-752
9. H+ + L-tryptophan + a tRNATrp + ATP => AMP + diphosphate + an L-tryptophanyl-[tRNATrp] (EC 6.1.1.2; TRYPTOPHAN--TRNA-LIGASE-RXN)
   enzyme: Tryptophanyl-tRNA synthetase, encoded by GNBM-3286
10. H+ + a tRNATyr + L-tyrosine + ATP => an L-tyrosyl-[tRNATyr] + diphosphate + AMP (EC 6.1.1.1; TYROSINE--TRNA-LIGASE-RXN)
   enzyme: Tyrosyl-tRNA synthetase, encoded by GNBM-668
11. H+ + tRNAasp + L-aspartate + ATP => an L-aspartyl-[tRNAasp] + diphosphate + AMP (EC 6.1.1.12; ASPARTATE--TRNA-LIGASE-RXN)
   enzyme: Aspartyl-tRNA synthetase, encoded by GNBM-906
12. H+ + tRNAAsn + L-asparagine + ATP => an L-asparaginyl-[tRNAAsn] + diphosphate + AMP (EC 6.1.1.22; ASPARAGINE--TRNA-LIGASE-RXN)
   enzyme: Asparaginyl-tRNA synthetase, encoded by GNBM-2011
13. H+ + a tRNAAla + L-alanine + ATP => an L-alanyl-[tRNAAla] + diphosphate + AMP (EC 6.1.1.7; ALANINE--TRNA-LIGASE-RXN)
   enzyme: Alanyl-tRNA synthetase, encoded by GNBM-3980
14. H+ + a tRNAVal + L-valine + ATP => an L-valyl-[tRNAVal] + diphosphate + AMP (EC 6.1.1.9; VALINE--TRNA-LIGASE-RXN)
   enzyme: Valyl-tRNA synthetase, encoded by GNBM-2836
15. H+ + a tRNALeu + L-leucine + ATP => an L-leucyl-[tRNALeu] + diphosphate + AMP (EC 6.1.1.4; LEUCINE--TRNA-LIGASE-RXN)
   enzyme: Leucyl-tRNA synthetase, encoded by GNBM-1727
16. H+ + a tRNAIle + L-isoleucine + ATP => an L-isoleucyl-[tRNAIle] + diphosphate + AMP (EC 6.1.1.5; ISOLEUCINE--TRNA-LIGASE-RXN)
   enzyme: Isoleucyl-tRNA synthetase, encoded by GNBM-3129
17. a tRNAglu + L-glutamate + ATP + H+ => an L-glutamyl-[tRNAGlu] + diphosphate + AMP (EC 6.1.1.17; GLURS-RXN)
   enzyme: Glutamyl-tRNA synthetase, encoded by GNBM-385
18. H+ + a tRNAGln + L-glutamine + ATP => an L-glutaminyl-[tRNAGln] + diphosphate + AMP (EC 6.1.1.18; GLUTAMINE--TRNA-LIGASE-RXN)
   enzyme: Glutaminyl-tRNA synthetase, encoded by GNBM-1766
19. H+ + a tRNACys + L-cysteine + ATP => an L-cysteinyl-[tRNACys] + diphosphate + AMP (EC 6.1.1.16; CYSTEINE--TRNA-LIGASE-RXN)
   enzyme: Cysteinyl-tRNA synthetase, encoded by GNBM-1642
20. H+ + a tRNAArg + L-arginine + ATP => an L-arginyl-[tRNAArg] + diphosphate + AMP (EC 6.1.1.19; ARGININE--TRNA-LIGASE-RXN)
   enzyme: Arginyl-tRNA synthetase, encoded by GNBM-968

Genes (101): GNBM-2153, GNBM-2154, GNBM-488, GNBM-2702, GNBM-2962, GNBM-84, GNBM-747, GNBM-748, GNBM-4798, GNBM-1976, GNBM-752, GNBM-3286, GNBM-668, GNBM-906, GNBM-2011, GNBM-3980, GNBM-2836, GNBM-1727, GNBM-3129, GNBM-385, GNBM-1766, GNBM-1642, GNBM-968, GNBM-4851, GNBM-2936, GNBM-1003, GNBM-2738, GNBM-2737, GNBM-2736, GNBM-3583, GNBM-1825, GNBM-390, GNBM-1827, GNBM-1823, GNBM-1821, GNBM-1826, GNBM-2881, GNBM-2879, GNBM-1749, GNBM-2880, GNBM-1377, GNBM-1280, GNBM-1745, GNBM-2707, GNBM-3044, GNBM-2139, GNBM-165, GNBM-3585, GNBM-3971, GNBM-1085, GNBM-1965, GNBM-2046, GNBM-3977, GNBM-4852, GNBM-3476, GNBM-1479, GNBM-4849, GNBM-3550, GNBM-2511, GNBM-4850, GNBM-2510, GNBM-4650, GNBM-3549, GNBM-4934, GNBM-4640, GNBM-1112, GNBM-1114, GNBM-1109, GNBM-1087, GNBM-4924, GNBM-382, GNBM-381, GNBM-389, GNBM-697, GNBM-387, GNBM-388, GNBM-1824, GNBM-698, GNBM-1822, GNBM-3188, GNBM-1380, GNBM-2844, GNBM-3189, GNBM-1001, GNBM-3584, GNBM-1748, GNBM-3187, GNBM-4923, GNBM-4929, GNBM-1744, GNBM-1746, GNBM-1743, GNBM-1747, GNBM-1002, GNBM-1647, GNBM-4236, GNBM-3582, GNBM-347, GNBM-4570, GNBM-3976, GNBM-4237
